Glycosylphosphatidylinositol-anchor biosynthesis in Acanthaster planci

Class: Glycolipid biosynthesis. Proteins placed by automatic annotation (unreviewed entries).

Other members. Genes: LOC110973631 (A0A8B7XJZ2), LOC110974715 (A0A8B7XN08), LOC110977782 (A0A8B7Y3Z0), LOC110981127 (A0A8B7YLE8), LOC110981321 (A0A8B7YPB0), LOC110981930 (A0A8B7YQW5), LOC110984823 (A0A8B7Z602), LOC110984863 (A0A8B7Z853), LOC110985816 (A0A8B7ZB33), LOC110986240 (A0A8B7ZDA2), LOC110986307 (A0A8B7ZDQ0), LOC110986628 (A0A8B7ZHI8), LOC110985860 (A0A8B7ZI88), LOC110988127 (A0A8B7ZPV1), LOC110989824 (A0A8B7ZZK4)
